Purine metabolism - Bradyrhizobium pachyrhizi
KEGG pathway bpah00230
Organism: Bradyrhizobium pachyrhizi (Prokaryotes > Bacteria > Alphaproteobacteria > Bradyrhizobium)
The steps and any description are KEGG's general ones. This genome's genes are matched to them by orthology.
Class: Metabolism > Nucleotide metabolism

## De novo purine biosynthesis, PRPP + glutamine => IMP (module M00048, complete in this genome)
Step 1: 5-Phospho-alpha-D-ribose 1-diphosphate + L-Glutamine => 5-Phosphoribosylamine. 5-Phosphoribosylamine + Diphosphate + L-Glutamate <=> L-Glutamine + 5-Phospho-alpha-D-ribose 1-diphosphate + H2O (R01072, EC 2.4.2.14). Catalysed by amidophosphoribosyltransferase: purF (QA639_19520).
Step 2: 5-Phosphoribosylamine => 5'-Phosphoribosylglycinamide. ATP + 5-Phosphoribosylamine + Glycine <=> ADP + Orthophosphate + 5'-Phosphoribosylglycinamide (R04144, EC 6.3.4.13). Catalysed by phosphoribosylamine---glycine ligase: purD (QA639_07445).
Step 3: 5'-Phosphoribosylglycinamide => 5'-Phosphoribosyl-N-formylglycinamide. 10-Formyltetrahydrofolate + 5'-Phosphoribosylglycinamide <=> Tetrahydrofolate + 5'-Phosphoribosyl-N-formylglycinamide (R04325, EC 2.1.2.2). Catalysed by phosphoribosylglycinamide formyltransferase 1: purN (QA639_19760).
Step 4: 5'-Phosphoribosyl-N-formylglycinamide => 2-(Formamido)-N1-(5'-phosphoribosyl)acetamidine. ATP + 5'-Phosphoribosyl-N-formylglycinamide + L-Glutamine + H2O <=> ADP + Orthophosphate + 2-(Formamido)-N1-(5'-phosphoribosyl)acetamidine + L-Glutamate (R04463, EC 6.3.5.3). Catalysed by phosphoribosylformylglycinamidine synthase subunit PurS: purS (QA639_27925); phosphoribosylformylglycinamidine synthase subunit PurQ / glutaminase: purQ (QA639_27920); phosphoribosylformylglycinamidine synthase subunit PurL: purL (QA639_27895).
Step 5: 2-(Formamido)-N1-(5'-phosphoribosyl)acetamidine => Aminoimidazole ribotide. ATP + 2-(Formamido)-N1-(5'-phosphoribosyl)acetamidine <=> ADP + Orthophosphate + Aminoimidazole ribotide (R04208, EC 6.3.3.1). Catalysed by phosphoribosylformylglycinamidine cyclo-ligase: purM (QA639_19755).
Step 6: Aminoimidazole ribotide => 5-Carboxyamino-1-(5-phospho-D-ribosyl)imidazole. ATP + Aminoimidazole ribotide + HCO3- <=> ADP + Orthophosphate + 5-Carboxyamino-1-(5-phospho-D-ribosyl)imidazole (R07404, EC 6.3.4.18). Catalysed by 5-(carboxyamino)imidazole ribonucleotide synthase: QA639_06220.
Step 7: 5-Carboxyamino-1-(5-phospho-D-ribosyl)imidazole <=> 1-(5-Phospho-D-ribosyl)-5-amino-4-imidazolecarboxylate (R07405, EC 5.4.99.18). Catalysed by 5-(carboxyamino)imidazole ribonucleotide mutase: purE (QA639_06225).
Step 8: 1-(5-Phospho-D-ribosyl)-5-amino-4-imidazolecarboxylate <=> 1-(5'-Phosphoribosyl)-5-amino-4-(N-succinocarboxamide)-imidazole. ATP + 1-(5-Phospho-D-ribosyl)-5-amino-4-imidazolecarboxylate + L-Aspartate <=> ADP + Orthophosphate + 1-(5'-Phosphoribosyl)-5-amino-4-(N-succinocarboxamide)-imidazole (R04591, EC 6.3.2.6). Catalysed by phosphoribosylaminoimidazole-succinocarboxamide synthase: QA639_27930, QA639_00080.
Step 9: 1-(5'-Phosphoribosyl)-5-amino-4-(N-succinocarboxamide)-imidazole <=> 1-(5'-Phosphoribosyl)-5-amino-4-imidazolecarboxamide. 1-(5'-Phosphoribosyl)-5-amino-4-(N-succinocarboxamide)-imidazole <=> Fumarate + 1-(5'-Phosphoribosyl)-5-amino-4-imidazolecarboxamide (R04559, EC 4.3.2.2). Catalysed by adenylosuccinate lyase: purB (QA639_27950).
Step 10: 1-(5'-Phosphoribosyl)-5-amino-4-imidazolecarboxamide => 1-(5'-Phosphoribosyl)-5-formamido-4-imidazolecarboxamide. 10-Formyltetrahydrofolate + 1-(5'-Phosphoribosyl)-5-amino-4-imidazolecarboxamide <=> Tetrahydrofolate + 1-(5'-Phosphoribosyl)-5-formamido-4-imidazolecarboxamide (R04560, EC 2.1.2.3). Catalysed by phosphoribosylaminoimidazolecarboxamide formyltransferase / IMP cyclohydrolase: purH (QA639_01355).
Step 11: 1-(5'-Phosphoribosyl)-5-formamido-4-imidazolecarboxamide <=> IMP. IMP + H2O <=> 1-(5'-Phosphoribosyl)-5-formamido-4-imidazolecarboxamide (R01127, EC 3.5.4.10). Catalysed by phosphoribosylaminoimidazolecarboxamide formyltransferase / IMP cyclohydrolase: purH.

## Adenine ribonucleotide degradation, AMP => Urate (module M00958, complete in this genome)
Step 1: AMP => IMP. Reaction R00181. No gene is listed for this step.
Step 2: IMP => Inosine. IMP + H2O <=> Inosine + Orthophosphate (R01126, EC 3.1.3.5). Catalysed by 5'-nucleotidase: QA639_12335; 5'/3'-nucleotidase: surE (QA639_22075).
Step 3: From the substrate of step 1: AMP => Adenosine. AMP + H2O <=> Adenosine + Orthophosphate (R00183, EC 3.1.3.5). Catalysed by 5'-nucleotidase: QA639_12335; 5'/3'-nucleotidase: surE.
Step 4: Adenosine => Inosine. Adenosine + H2O <=> Inosine + Ammonia (R01560, EC 3.5.4.4). Catalysed by purine-nucleoside/S-methyl-5'-thioadenosine phosphorylase / adenosine deaminase: pgeF (QA639_07705).
Step 5: Inosine <=> Hypoxanthine. Inosine + Orthophosphate <=> Hypoxanthine + alpha-D-Ribose 1-phosphate (R01863, EC 2.4.2.1). Catalysed by purine-nucleoside/S-methyl-5'-thioadenosine phosphorylase / adenosine deaminase: pgeF.
Step 6: Hypoxanthine => Xanthine. Hypoxanthine + NAD+ + H2O <=> Xanthine + NADH + H+ (R01768, EC 1.17.1.4). Catalysed by xanthine dehydrogenase YagR molybdenum-binding subunit: QA639_32835, QA639_12355; xanthine dehydrogenase YagS FAD-binding subunit: QA639_32840, QA639_07915, QA639_12350; xanthine dehydrogenase YagT iron-sulfur-binding subunit: QA639_32845, paoA (QA639_12345).
Step 7: Xanthine => Urate. Xanthine + NAD+ + H2O <=> Urate + NADH + H+ (R02103, EC 1.17.1.4). Catalysed by xanthine dehydrogenase YagR molybdenum-binding subunit: QA639_32835, QA639_12355; xanthine dehydrogenase YagS FAD-binding subunit: QA639_32840, QA639_07915, QA639_12350; xanthine dehydrogenase YagT iron-sulfur-binding subunit: QA639_32845, paoA.

## Guanine ribonucleotide biosynthesis, IMP => GDP,GTP (module M00050, complete in this genome)
Step 1: IMP => Xanthosine 5'-phosphate. IMP + NAD+ + H2O <=> Xanthosine 5'-phosphate + NADH + H+ (R01130, EC 1.1.1.205). Catalysed by IMP dehydrogenase: guaB (QA639_18950).
Step 2: Xanthosine 5'-phosphate => GMP. ATP + Xanthosine 5'-phosphate + Ammonia <=> AMP + Diphosphate + GMP (R01230, EC 6.3.5.2). Catalysed by GMP synthase (glutamine-hydrolysing): QA639_01505, guaA (QA639_19030). Alternatively: ATP + Xanthosine 5'-phosphate + L-Glutamine + H2O <=> AMP + Diphosphate + GMP + L-Glutamate (R01231, EC 6.3.5.2). Catalysed by GMP synthase (glutamine-hydrolysing): QA639_01505, guaA.
Step 3: GMP <=> GDP. ATP + GMP <=> ADP + GDP (R00332, EC 2.7.4.8). Catalysed by guanylate kinase: gmk (QA639_19650).
Step 4: GDP <=> GTP. ATP + GDP <=> ADP + GTP (R00330, EC 2.7.4.6). Catalysed by nucleoside-diphosphate kinase: ndk (QA639_19725).

## Adenine ribonucleotide biosynthesis, IMP => ADP,ATP (module M00049, complete in this genome)
Step 1: IMP => N6-(1,2-Dicarboxyethyl)-AMP. GTP + IMP + L-Aspartate <=> GDP + Orthophosphate + N6-(1,2-Dicarboxyethyl)-AMP (R01135, EC 6.3.4.4). Catalysed by adenylosuccinate synthase: QA639_36090.
Step 2: N6-(1,2-Dicarboxyethyl)-AMP => AMP. N6-(1,2-Dicarboxyethyl)-AMP <=> Fumarate + AMP (R01083, EC 4.3.2.2). Catalysed by adenylosuccinate lyase: purB.
Step 3: AMP <=> ADP. ATP + AMP <=> 2 ADP (R00127, EC 2.7.4.3). Catalysed by adenylate kinase: QA639_26095.
Step 4: ADP <=> ATP. ATP + NDP <=> ADP + Nucleoside triphosphate (R00331, EC 2.7.4.6). Catalysed by nucleoside-diphosphate kinase: ndk.

## Deoxyribonucleotide biosynthesis, ADP/GDP/CDP/UDP => dATP/dGTP/dCTP/dUTP (module M00053, partly present)
Step 1: ADP => dADP. dADP + Thioredoxin disulfide + H2O <=> Thioredoxin + ADP (R02017, EC 1.17.4.1). Catalysed by ribonucleoside-diphosphate reductase alpha chain: QA639_20295, QA639_21005.
Step 2: dADP <=> dATP. ATP + dADP <=> ADP + dATP (R01137, EC 2.7.4.6). Catalysed by nucleoside-diphosphate kinase: ndk.
Step 3: New starting compound: GDP => dGDP. dGDP + Thioredoxin disulfide + H2O <=> GDP + Thioredoxin (R02019, EC 1.17.4.1). Catalysed by ribonucleoside-diphosphate reductase alpha chain: QA639_20295, QA639_21005.
Step 4: dGDP <=> dGTP. ATP + dGDP <=> ADP + dGTP (R01857, EC 2.7.4.6). Catalysed by nucleoside-diphosphate kinase: ndk.
Step 5: New starting compound: CDP => dCDP. dCDP + Thioredoxin disulfide + H2O <=> Thioredoxin + CDP (R02024, EC 1.17.4.1). Catalysed by ribonucleoside-diphosphate reductase alpha chain: QA639_20295, QA639_21005.
Step 6: dCDP => dCTP. ATP + dCDP <=> ADP + dCTP (R02326, EC 2.7.4.6). Catalysed by nucleoside-diphosphate kinase: ndk.
Step 7: New starting compound: UDP => dUDP. dUDP + Thioredoxin disulfide + H2O <=> Thioredoxin + UDP (R02018, EC 1.17.4.1). Catalysed by ribonucleoside-diphosphate reductase alpha chain: QA639_20295, QA639_21005.
Step 8: dUDP => dUTP. ATP + dUDP <=> ADP + dUTP (R02331, EC 2.7.4.6). Catalysed by nucleoside-diphosphate kinase: ndk.

## Purine degradation, xanthine => urea (module M00546, partly present)
Step 1: Xanthine => Urate. Reaction R02103 (QA639_32835, QA639_12355, QA639_32840, QA639_07915, QA639_12350, QA639_32845, paoA), as in step 7 of module M00958.
Step 2: Urate => 5-Hydroxyisourate. Urate + NADH + H+ + Oxygen <=> 5-Hydroxyisourate + NAD+ + H2O (R09514, EC 1.14.13.113). Catalysed by FAD-dependent urate hydroxylase: QA639_10215.
Step 3: 5-Hydroxyisourate => 5-Hydroxy-2-oxo-4-ureido-2,5-dihydro-1H-imidazole-5-carboxylate. Reaction R06601. No gene is listed for this step.
Step 4: 5-Hydroxy-2-oxo-4-ureido-2,5-dihydro-1H-imidazole-5-carboxylate => (S)-Allantoin. Reaction R06604. No gene is listed for this step.
Step 5: (S)-Allantoin <=> Allantoate. (S)-Allantoin + H2O <=> Allantoate (R02425, EC 3.5.2.5). Catalysed by allantoinase: puuE (QA639_13880).
Step 6: Allantoate <=> Urea. Reaction R02422. No gene is listed for this step.

## Guanine ribonucleotide degradation, GMP => Urate (module M00959, partly present)
Step 1: GMP => Guanosine. GMP + H2O <=> Guanosine + Orthophosphate (R01227, EC 3.1.3.5). Catalysed by 5'-nucleotidase: QA639_12335; 5'/3'-nucleotidase: surE.
Step 2: Guanosine <=> Guanine. Guanosine + Orthophosphate <=> Guanine + alpha-D-Ribose 1-phosphate (R02147, EC 2.4.2.1). Catalysed by purine-nucleoside/S-methyl-5'-thioadenosine phosphorylase / adenosine deaminase: pgeF.
Step 3: Guanine => Xanthine. Reaction R01676. No gene is listed for this step.
Step 4: Xanthine => Urate. Reaction R02103 (QA639_32835, QA639_12355, QA639_32840, QA639_07915, QA639_12350, QA639_32845, paoA), as in step 7 of module M00958.

## Further reactions
  D-Ribose 5-phosphate => 5-Phospho-alpha-D-ribose 1-diphosphate. ATP + D-Ribose 5-phosphate <=> AMP + 5-Phospho-alpha-D-ribose 1-diphosphate (R01049, EC 2.7.6.1). Catalysed by ribose-phosphate pyrophosphokinase: QA639_07690.
  1-(5'-Phosphoribosyl)-5-amino-4-imidazolecarboxamide <=> 5-Amino-4-imidazolecarboxyamide. 1-(5'-Phosphoribosyl)-5-amino-4-imidazolecarboxamide + Diphosphate <=> 5-Amino-4-imidazolecarboxyamide + 5-Phospho-alpha-D-ribose 1-diphosphate (R04378, EC 2.4.2.7). Catalysed by adenine phosphoribosyltransferase: QA639_11250.
  AMP => Adenine. AMP + H2O <=> Adenine + D-Ribose 5-phosphate (R00182, EC 3.2.2.4). Catalysed by AMP nucleosidase: QA639_27490.
  Adenine => Hypoxanthine. Adenine + H2O <=> Hypoxanthine + Ammonia (R01244, EC 3.5.4.2). Catalysed by adenine deaminase: QA639_19100.
  dAMP <=> dADP. ATP + dAMP <=> ADP + dADP (R01547, EC 2.7.4.3). Catalysed by adenylate kinase: QA639_26095.
  dAMP <=> Deoxyadenosine. dAMP + H2O <=> Deoxyadenosine + Orthophosphate (R02088, EC 3.1.3.5, 3.1.3.89). Catalysed by 5'-nucleotidase: QA639_12335; 5'/3'-nucleotidase: surE; 5'-nucleotidase: QA639_31750.
  AMP <=> Adenine. AMP + Diphosphate <=> Adenine + 5-Phospho-alpha-D-ribose 1-diphosphate (R00190, EC 2.4.2.7). Catalysed by adenine phosphoribosyltransferase: QA639_11250.
  Adenosine <=> Adenine. Adenosine + Orthophosphate <=> Adenine + alpha-D-Ribose 1-phosphate (R01561, EC 2.4.2.1). Catalysed by purine-nucleoside/S-methyl-5'-thioadenosine phosphorylase / adenosine deaminase: pgeF.
  Xanthine => Xanthosine 5'-phosphate. Xanthosine 5'-phosphate + Diphosphate <=> Xanthine + 5-Phospho-alpha-D-ribose 1-diphosphate (R02142, EC 2.4.2.22). Catalysed by xanthine phosphoribosyltransferase: gpt (QA639_27345).
  Xanthosine 5'-phosphate => Xanthosine. Xanthosine 5'-phosphate + H2O <=> Xanthosine + Orthophosphate (R02719, EC 3.1.3.5). Catalysed by 5'-nucleotidase: QA639_12335; 5'/3'-nucleotidase: surE.
  (S)-Allantoin <=> (R)(-)-Allantoin (R03925, EC 5.1.99.3). Catalysed by allantoin racemase: QA639_40220, QA639_25340.
  Allantoate => (S)-Ureidoglycine. Allantoate + H2O <=> (S)-Ureidoglycine + Ammonia + CO2 (R02423, EC 3.5.3.9). Catalysed by allantoate deiminase: QA639_13910.
  Urea => HCO3- + Ammonia. Urea + 2 H2O <=> HCO3- + 2 Ammonia (R13420, EC 3.5.1.5). Catalysed by urease subunit alpha: ureC (QA639_38485); urease subunit beta: QA639_38495; urease subunit gamma: QA639_38500.
  Carbamoyl phosphate => HCO3- + Ammonia. ATP + Ammonia + HCO3- <=> ADP + Carbamoyl phosphate + H2O (R00150, EC 2.7.2.2). Catalysed by carbamate kinase: arcC (QA639_10165).
  ATP => AMP. ATP + H2O <=> AMP + Diphosphate (R00087, EC 3.6.1.9). Catalysed by nucleoside triphosphate diphosphatase: mazG (QA639_23110).
  ATP => 3',5'-Cyclic AMP. ATP <=> 3',5'-Cyclic AMP + Diphosphate (R00089, EC 4.6.1.1). Catalysed by adenylate cyclase: QA639_27555, QA639_30905, QA639_32435, QA639_32670, QA639_39785, QA639_02560, QA639_06135, QA639_07970, QA639_08695, QA639_12280, QA639_22260, QA639_22740, QA639_24730, QA639_26515.
  3',5'-Cyclic AMP => AMP. 3',5'-Cyclic AMP + H2O <=> AMP (R00191, EC 3.1.4.53). Catalysed by 3',5'-cyclic-AMP phosphodiesterase: QA639_29800.
  Guanine => GMP. GMP + Diphosphate <=> Guanine + 5-Phospho-alpha-D-ribose 1-diphosphate (R01229, EC 2.4.2.22). Catalysed by xanthine phosphoribosyltransferase: gpt.
  dGTP => dGMP. dGTP + H2O <=> dGMP + Diphosphate (R01855, EC 3.6.1.-). Catalysed by XTP/dITP diphosphohydrolase: rdgB (QA639_00865).
  dGMP <=> Deoxyguanosine. dGMP + H2O <=> Deoxyguanosine + Orthophosphate (R01968, EC 3.1.3.5, 3.1.3.89). Catalysed by 5'-nucleotidase: QA639_12335; 5'/3'-nucleotidase: surE; 5'-nucleotidase: QA639_31750.
  dGMP <=> dGDP. ATP + dGMP <=> ADP + dGDP (R02090, EC 2.7.4.8). Catalysed by guanylate kinase: gmk.
  N6-Succino-2-amino-2'-deoxyadenylate => dZMP. N6-Succino-2-amino-2'-deoxyadenylate <=> dZMP + Fumarate (R12851, EC 4.3.2.2). Catalysed by adenylosuccinate lyase: purB.
  dZMP => dZDP. dZMP + ATP <=> dZDP + ADP (R12852, EC 2.7.4.8). Catalysed by guanylate kinase: gmk.
  dZDP => dZTP. dZDP + ATP <=> dZTP + ADP (R12853, EC 2.7.4.6). Catalysed by nucleoside-diphosphate kinase: ndk.
  dGTP => Deoxyguanosine. dGTP + H2O <=> Deoxyguanosine + Triphosphate (R01856, EC 3.1.5.1). Catalysed by dGTPase: QA639_22020.
  GTP => GMP. GTP + H2O <=> GMP + Diphosphate (R00426, EC 3.6.1.9). Catalysed by nucleoside triphosphate diphosphatase: mazG.
  GTP => Guanosine 3'-diphosphate 5'-triphosphate. ATP + GTP <=> AMP + Guanosine 3'-diphosphate 5'-triphosphate (R00429, EC 2.7.6.5). Catalysed by GTP diphosphokinase / guanosine-3',5'-bis(diphosphate) 3'-diphosphatase: QA639_24800.
  Guanosine 3'-diphosphate 5'-triphosphate <=> Guanosine 3',5'-bis(diphosphate). Guanosine 3'-diphosphate 5'-triphosphate + H2O <=> Guanosine 3',5'-bis(diphosphate) + Orthophosphate (R03409, EC 3.6.1.11, 3.6.1.40). Catalysed by exopolyphosphatase / guanosine-5'-triphosphate,3'-diphosphate pyrophosphatase: QA639_18915, ppx (QA639_19735).
  Guanosine 3',5'-bis(diphosphate) <=> GDP. Guanosine 3',5'-bis(diphosphate) + H2O <=> GDP + Diphosphate (R00336, EC 3.1.7.2). Catalysed by GTP diphosphokinase / guanosine-3',5'-bis(diphosphate) 3'-diphosphatase: QA639_24800.
  GTP => 3',5'-Cyclic GMP. GTP <=> 3',5'-Cyclic GMP + Diphosphate (R00434, EC 4.6.1.1). Catalysed by adenylate cyclase: QA639_27555, QA639_30905, QA639_32435, QA639_32670, QA639_39785, QA639_02560, QA639_06135, QA639_07970, QA639_08695, QA639_12280, QA639_22260, QA639_22740, QA639_24730, QA639_26515.
  IDP <=> ITP. ATP + IDP <=> ADP + ITP (R00722, EC 2.7.4.6). Catalysed by nucleoside-diphosphate kinase: ndk.
  ITP => IMP. ITP + H2O <=> IMP + Diphosphate (R00720, EC 3.6.1.66). Catalysed by XTP/dITP diphosphohydrolase: rdgB; nucleoside triphosphate diphosphatase: mazG.
  alpha-D-Ribose 1-phosphate <=> D-Ribose 5-phosphate (R01057, EC 5.4.2.2). Catalysed by phosphoglucomutase: pgm (QA639_08565); phosphomannomutase / phosphoglucomutase: QA639_03490.
  XTP => Xanthosine 5'-phosphate. XTP + H2O <=> Xanthosine 5'-phosphate + Diphosphate (R02720, EC 3.6.1.66). Catalysed by XTP/dITP diphosphohydrolase: rdgB.
  dIDP <=> dITP. ATP + dIDP <=> ADP + dITP (R03530, EC 2.7.4.6). Catalysed by nucleoside-diphosphate kinase: ndk.
  dITP => 2'-Deoxyinosine 5'-phosphate. dITP + H2O <=> 2'-Deoxyinosine 5'-phosphate + Diphosphate (R03531, EC 3.6.1.66). Catalysed by XTP/dITP diphosphohydrolase: rdgB.
  2',3'-Cyclic AMP => 3'-AMP. 2',3'-Cyclic AMP + H2O <=> 3'-AMP (R03537, EC 3.1.4.16). Catalysed by 2',3'-cyclic-nucleotide 2'-phosphodiesterase: QA639_36825.
  3'-AMP => Adenosine. 3'-AMP + H2O <=> Adenosine + Orthophosphate (R01562, EC 3.1.3.6). Catalysed by 5'/3'-nucleotidase: surE.
  2',3'-Cyclic GMP => Guanosine 3'-phosphate. 2',3'-Cyclic GMP + H2O <=> Guanosine 3'-phosphate (R05135, EC 3.1.4.16). Catalysed by 2',3'-cyclic-nucleotide 2'-phosphodiesterase: QA639_36825.
  Guanosine 3'-phosphate => Guanosine. Guanosine 3'-phosphate + H2O <=> Guanosine + Orthophosphate (R02148, EC 3.1.3.6). Catalysed by 5'/3'-nucleotidase: surE.
  Sulfate => Adenylyl sulfate. ATP + Sulfate <=> Diphosphate + Adenylyl sulfate (R00529, EC 2.7.7.4). Catalysed by bifunctional enzyme CysN/CysC: cysC (QA639_38300); sulfate adenylyltransferase subunit 2: cysD (QA639_33090), cysD (QA639_38295).
  Adenylyl sulfate => 3'-Phosphoadenylyl sulfate. ATP + Adenylyl sulfate <=> ADP + 3'-Phosphoadenylyl sulfate (R00509, EC 2.7.1.25). Catalysed by bifunctional enzyme CysN/CysC: cysC.

## Modules complete in this genome
  De novo purine biosynthesis, PRPP + glutamine => IMP (M00048)
  Adenine ribonucleotide biosynthesis, IMP => ADP,ATP (M00049)
  Guanine ribonucleotide biosynthesis, IMP => GDP,GTP (M00050)
  PRPP biosynthesis, ribose-5P => PRPP (M00005)
  Adenine ribonucleotide degradation, AMP => Urate (M00958)
